FAD biosynthesis in Aequorivita viscosa

Class: Cofactor biosynthesis. Proteins placed by automatic annotation (unreviewed entries).

Sub-pathway: FAD from FMN
Step 1 of 1: FAD synthase (EC 2.7.7.2); riboflavin kinase (EC 2.7.1.26). Genes: SAMN04487908_11116 (A0A1M6H8Y5)
  FMN + ATP + H(+) = FAD + diphosphate [RHEA:17237]
  riboflavin + ATP = FMN + ADP + H(+) [RHEA:14357]
